Pathway: Amino sugar and nucleotide sugar metabolism - Ectopseudomonas chengduensis
KEGG pathway pche00520
Organism: Ectopseudomonas chengduensis (Prokaryotes > Bacteria > other Gammaproteobacteria > Ectopseudomonas)
Genes are placed on KEGG's reference pathway by orthology. The organism may not use every step.
Class: Metabolism > Glycan biosynthesis and metabolism

UDP-MurNAc biosynthesis, Fru-6P => UDP-MurNAc (module M00995, complete in this genome):
Step 1: D-Fructose 6-phosphate => D-Glucosamine 6-phosphate. L-Glutamine + D-Fructose 6-phosphate <=> L-Glutamate + D-Glucosamine 6-phosphate (R00768, EC 2.6.1.16). Catalysed by glutamine---fructose-6-phosphate transaminase (isomerizing): glmS (QYM18_07575).
Step 2: D-Glucosamine 6-phosphate <=> alpha-D-Glucosamine 1-phosphate. alpha-D-Glucosamine 1-phosphate <=> D-Glucosamine 6-phosphate (R02060, EC 5.4.2.10). Catalysed by phosphoglucosamine mutase: glmM (QYM18_02610).
Step 3: alpha-D-Glucosamine 1-phosphate => N-Acetyl-alpha-D-glucosamine 1-phosphate. Acetyl-CoA + alpha-D-Glucosamine 1-phosphate <=> CoA + N-Acetyl-alpha-D-glucosamine 1-phosphate (R05332, EC 2.3.1.157). Catalysed by bifunctional UDP-N-acetylglucosamine pyrophosphorylase / glucosamine-1-phosphate N-acetyltransferase: glmU (QYM18_07590).
Step 4: N-Acetyl-alpha-D-glucosamine 1-phosphate => UDP-N-acetyl-alpha-D-glucosamine. UTP + N-Acetyl-alpha-D-glucosamine 1-phosphate <=> Diphosphate + UDP-N-acetyl-alpha-D-glucosamine (R00416, EC 2.7.7.23). Catalysed by bifunctional UDP-N-acetylglucosamine pyrophosphorylase / glucosamine-1-phosphate N-acetyltransferase: glmU.
Step 5: UDP-N-acetyl-alpha-D-glucosamine => UDP-N-acetyl-3-(1-carboxyvinyl)-D-glucosamine. Phosphoenolpyruvate + UDP-N-acetyl-alpha-D-glucosamine <=> UDP-N-acetyl-3-(1-carboxyvinyl)-D-glucosamine + Orthophosphate (R00660, EC 2.5.1.7). Catalysed by UDP-N-acetylglucosamine 1-carboxyvinyltransferase: murA (QYM18_12235).
Step 6: UDP-N-acetyl-3-(1-carboxyvinyl)-D-glucosamine => UDP-N-acetylmuramate. UDP-N-acetylmuramate + NAD+ <=> UDP-N-acetyl-3-(1-carboxyvinyl)-D-glucosamine + NADH + H+ (R03191, EC 1.3.1.98). Catalysed by UDP-N-acetylmuramate dehydrogenase: murB (QYM18_15885). Alternatively: UDP-N-acetylmuramate + NADP+ <=> UDP-N-acetyl-3-(1-carboxyvinyl)-D-glucosamine + NADPH + H+ (R03192, EC 1.3.1.98). Catalysed by UDP-N-acetylmuramate dehydrogenase: murB.

UDP-MurNAc biosynthesis, anhMurNAc => UDP-MurNAc (module M00996, complete in this genome):
Step 1: 1,6-Anhydro-N-acetyl-beta-muramate => N-Acetylmuramic acid 6-phosphate. ATP + 1,6-Anhydro-N-acetyl-beta-muramate + H2O <=> ADP + N-Acetylmuramic acid 6-phosphate (R12755, EC 2.7.1.170). Catalysed by anhydro-N-acetylmuramic acid kinase: QYM18_04520.
Step 2: N-Acetylmuramic acid 6-phosphate => N-Acetylmuramate. N-Acetylmuramic acid 6-phosphate + H2O <=> N-Acetylmuramate + Orthophosphate (R11785, EC 3.1.3.105). Catalysed by N-acetyl-D-muramate 6-phosphate phosphatase: mupP (QYM18_17260).
Step 3: N-Acetylmuramate => N-Acetylmuramic acid alpha-1-phosphate. N-Acetylmuramate + ATP <=> N-Acetylmuramic acid alpha-1-phosphate + ADP (R11024, EC 2.7.1.221). Catalysed by N-acetylmuramate 1-kinase: QYM18_04690.
Step 4: N-Acetylmuramic acid alpha-1-phosphate => UDP-N-acetylmuramate. N-Acetylmuramic acid alpha-1-phosphate + UTP <=> UDP-N-acetylmuramate + Diphosphate (R11025, EC 2.7.7.99). Catalysed by N-acetyl-alpha-D-muramate 1-phosphate uridylyltransferase: QYM18_04685.

UDP-Glc biosynthesis, Glc => UDP-Glc (module M00549, complete in this genome):
Step 1: alpha-D-Glucose => alpha-D-Glucose 6-phosphate. ATP + alpha-D-Glucose <=> ADP + alpha-D-Glucose 6-phosphate (R01786, EC 2.7.1.2). Catalysed by glucokinase: QYM18_24090.
Step 2: alpha-D-Glucose 6-phosphate <=> D-Glucose 1-phosphate. D-Glucose 1-phosphate <=> alpha-D-Glucose 6-phosphate (R00959, EC 5.4.2.2). Catalysed by phosphomannomutase / phosphoglucomutase: algC (QYM18_06560).
Step 3: D-Glucose 1-phosphate <=> UDP-glucose. UTP + D-Glucose 1-phosphate <=> Diphosphate + UDP-glucose (R00289, EC 2.7.7.9). Catalysed by UTP--glucose-1-phosphate uridylyltransferase: galU (QYM18_20410), galU (QYM18_20435).

GDP-Man biosynthesis, Fru-6P => GDP-Man (module M01000, complete in this genome):
Step 1: D-Fructose 6-phosphate <=> D-Mannose 6-phosphate. D-Mannose 6-phosphate <=> D-Fructose 6-phosphate (R00772, EC 5.3.1.8). Catalysed by mannose-1-phosphate guanylyltransferase / mannose-6-phosphate isomerase: QYM18_12750, QYM18_23010.
Step 2: D-Mannose 6-phosphate <=> D-Mannose 1-phosphate (R01818, EC 5.4.2.8). Catalysed by phosphomannomutase / phosphoglucomutase: algC.
Step 3: D-Mannose 1-phosphate <=> GDP-mannose. GTP + D-Mannose 1-phosphate <=> Diphosphate + GDP-mannose (R00885, EC 2.7.7.13). Catalysed by mannose-1-phosphate guanylyltransferase / mannose-6-phosphate isomerase: QYM18_12750, QYM18_23010.

Further reactions:
* UDP-glucose => UDP-glucuronate. UDP-glucose + H2O + 2 NAD+ <=> UDP-glucuronate + 2 NADH + 2 H+ (R00286, EC 1.1.1.22). Catalysed by UDPglucose 6-dehydrogenase: QYM18_20440.
* UDP-glucose <=> UDP-alpha-D-galactose (R00291, EC 5.1.3.2). Catalysed by UDP-glucose 4-epimerase: QYM18_07990, QYM18_04210.
* UDP-N-acetyl-alpha-D-glucosamine <=> UDP-N-acetyl-D-mannosamine (R00420, EC 5.1.3.14). Catalysed by UDP-N-acetylglucosamine 2-epimerase (non-hydrolysing): wecB (QYM18_17335).
* N-Acetyl-D-glucosamine => N-Acetyl-alpha-D-glucosamine 1-phosphate. N-Acetyl-D-glucosamine + ATP <=> N-Acetyl-alpha-D-glucosamine 1-phosphate + ADP (R08968, EC 2.7.1.162, 2.7.1.-). Catalysed by N-acetylmuramate 1-kinase: QYM18_04690.
* Chitobiose => N-Acetyl-D-glucosamine. Chitobiose + H2O <=> 2 N-Acetyl-D-glucosamine (R00022, EC 3.2.1.52). Catalysed by beta-N-acetylhexosaminidase: nagZ (QYM18_15745).
* alpha-D-Glucose 6-phosphate <=> beta-D-Fructose 6-phosphate (R02740, EC 5.3.1.9). Catalysed by glucose-6-phosphate isomerase: pgi (QYM18_02500).
* alpha-D-Glucose 6-phosphate <=> D-Fructose 6-phosphate (R13199, EC 5.3.1.9). Catalysed by glucose-6-phosphate isomerase: pgi.
* GDP-mannose => GDP-D-mannuronate. GDP-mannose + H2O + 2 NAD+ <=> GDP-D-mannuronate + 2 NADH + 2 H+ (R00880, EC 1.1.1.132). Catalysed by GDP-mannose 6-dehydrogenase: algD (QYM18_12805), algD (QYM18_23005).
* D-Fructose => D-Fructose 6-phosphate. ATP + D-Fructose <=> ADP + D-Fructose 6-phosphate (R00760, EC 2.7.1.4). Catalysed by fructokinase: QYM18_07025.

Other genes on the map:
* wecC (QYM18_17340): UDP-N-acetyl-D-mannosamine dehydrogenase [K02472; EC 1.1.1.336]
* QYM18_09315: CDP-6-deoxy-delta-3,4-glucoseen reductase [K00523; EC 1.17.1.1]

Modules complete in this genome:
* UDP-Glc biosynthesis, Glc => UDP-Glc (M00549)
* UDP-GlcNAc biosynthesis, prokaryotes, Fru-6P => UDP-GlcNAc (M00909)
* UDP-MurNAc biosynthesis, Fru-6P => UDP-MurNAc (M00995)
* UDP-MurNAc biosynthesis, anhMurNAc => UDP-MurNAc (M00996)
* GDP-Man biosynthesis, Fru-6P => GDP-Man (M01000)
